# DNA damage response > homologous recombination repair (HR) > BRCC DNA-damage response complex > component BRCC45

Organism: Triticum dicoccoides
Source: MapMan bin assignment (PLAZA 5.0)

Genes assigned to this bin (2):
- LOC119329433 (BRISC and BRCA1-A complex member 2-like)
- LOC119337209 (BRISC and BRCA1-A complex member 2-like)

Identifier: 14.3.2.3
Parent bin: DNA damage response > homologous recombination repair (HR) > BRCC DNA-damage response complex
